UDP-alpha-D-glucuronate biosynthesis in Actinomadura montaniterrae

Class: Nucleotide-sugar biosynthesis. Proteins placed by automatic annotation (unreviewed entries).

Sub-pathway: UDP-alpha-D-glucuronate from UDP-alpha-D-glucose
Step 1 of 1: UDP-glucose 6-dehydrogenase (EC 1.1.1.22). Genes: F9B16_35645 (A0A6L3VKT0), F9B16_28400 (A0A6L3VVW7)
  UDP-alpha-D-glucose + 2 NAD(+) + H2O = UDP-alpha-D-glucuronate + 2 NADH + 3 H(+) [RHEA:23596]
